DTTP biosynthesis in Novispirillum itersonii

Class: Pyrimidine metabolism. Proteins placed by automatic annotation (unreviewed entries).

Member: thymidylate synthase (EC 2.1.1.45). Genes: thyA (FHS48_003045, A0A7W9ZJW9)
  dUMP + (6R)-5,10-methylene-5,6,7,8-tetrahydrofolate = 7,8-dihydrofolate + dTMP [RHEA:12104]
